# Lipid metabolism > fatty acid biosynthesis > plastidial fatty acid synthase (ptFAS) system > ketoacyl-ACP synthase (ptKAS) activities > ketoacyl-ACP synthase I

Organism: Helianthus annuus
Source: MapMan bin assignment (PLAZA 5.0)

Genes assigned to this bin (6):
HanXRQChr01g0019841 HanXRQChr01g0020441 HanXRQChr04g0118391 HanXRQChr13g0415471 HanXRQChr17g0535001 HanXRQChr17g0564321

Identifier: 5.1.4.2.1
Parent bin: Lipid metabolism > fatty acid biosynthesis > plastidial fatty acid synthase (ptFAS) system > ketoacyl-ACP synthase (ptKAS) activities
